Glycogen biosynthesis in Pseudoselenomonas ruminantium

Class: Glycan biosynthesis. Proteins placed by automatic annotation (unreviewed entries).

Member: glucose-1-phosphate adenylyltransferase (EC 2.7.7.27). Genes: glgC (SAMN02910323_1802, A0A1K1P7H1)
  alpha-D-glucose 1-phosphate + ATP + H(+) = ADP-alpha-D-glucose + diphosphate [RHEA:12120]
Member: starch synthase (EC 2.4.1.21). Genes: glgA (SAMN02910323_1798, A0A1K1P4Z2)
  [(1->4)-alpha-D-glucosyl](n) + ADP-alpha-D-glucose = [(1->4)-alpha-D-glucosyl](n+1) + ADP + H(+) [RHEA:18189]
Other members. Genes: glgB (SAMN02910323_1799, A0A1K1P484)
